Pathway: Sulfur relay system - Pseudomonas khavaziana
KEGG pathway pkv04122
Organism: Pseudomonas khavaziana (Prokaryotes > Bacteria > other Gammaproteobacteria > Pseudomonas)
The steps and any description are KEGG's general ones. This genome's genes are matched to them by orthology.
Only part of this genome's gene assignments is listed here.
Class: Genetic Information Processing > Folding, sorting and degradation

[Interactions and regulation (reference wiring, genes placed by orthology)]
* tusB activates tusC.
* tusD activates tusC.

[Genes]
* mnmA (QYQ93_17690): tRNA-uridine 2-sulfurtransferase [K00566; EC 2.8.1.13]
* thiI (QYQ93_02630): tRNA uracil 4-sulfurtransferase [K03151; EC 2.8.1.4]
* thiS (QYQ93_27535): sulfur carrier protein [K03154]
* moaE (QYQ93_05935): molybdopterin synthase catalytic subunit [K03635; EC 2.8.1.12]
* moaC (QYQ93_05925): cyclic pyranopterin monophosphate synthase [K03637; EC 4.6.1.17]
* moaB (QYQ93_09620): molybdopterin adenylyltransferase [K03638; EC 2.7.7.75]
* moaB (QYQ93_11350): molybdopterin adenylyltransferase [K03638; EC 2.7.7.75]
* moaB (QYQ93_15395): molybdopterin adenylyltransferase [K03638; EC 2.7.7.75]
* tusD (QYQ93_17585): tRNA 2-thiouridine synthesizing protein D [K07235; EC 2.8.1.-]
* tusC (QYQ93_17590): tRNA 2-thiouridine synthesizing protein C [K07236]
* tusB (QYQ93_17595): tRNA 2-thiouridine synthesizing protein B [K07237]
* moeB (QYQ93_21570): sulfur-carrier protein adenylyltransferase/sulfurtransferase [K21147; EC 2.7.7.80, 2.7.7.-, 2.8.1.11, 2.8.1.-]
